Organism: Baekduia soli. Proteins placed by automatic annotation (unreviewed entries).

Sub-pathway: UDP-alpha-D-glucuronate from UDP-alpha-D-glucose
Step 1 of 1: UDP-glucose 6-dehydrogenase (EC 1.1.1.22). Genes: FSW04_09235 (A0A5B8U3U7)
  UDP-alpha-D-glucose + 2 NAD(+) + H2O = UDP-alpha-D-glucuronate + 2 NADH + 3 H(+) [RHEA:23596]

Pathway: UDP-alpha-D-glucuronate biosynthesis (nucleotide-sugar biosynthesis) in Baekduia soli.
